Inositol phosphate metabolism - Amycolatopsis orientalis
KEGG pathway aori00562
Organism: Amycolatopsis orientalis (Prokaryotes > Bacteria > Actinomycetota > Amycolatopsis)
The steps and any description are KEGG's general ones. This genome's genes are matched to them by orthology.
Class: Metabolism > Carbohydrate metabolism

[Reactions]
1D-myo-Inositol 3-phosphate => myo-Inositol. 1D-myo-Inositol 3-phosphate + H2O <=> myo-Inositol + Orthophosphate (R01187, EC 3.1.3.25). Catalysed by myo-inositol-1(or 4)-monophosphatase: SD37_34580, SD37_38655, SD37_13995.
1-Phosphatidyl-D-myo-inositol => Inositol 1-phosphate. 1-Phosphatidyl-D-myo-inositol + H2O <=> Inositol 1-phosphate + 1,2-Diacyl-sn-glycerol (R03332, EC 3.1.4.3). Catalysed by phospholipase C: SD37_33855, SD37_14535.
Inositol 1-phosphate => myo-Inositol. Inositol 1-phosphate + H2O <=> myo-Inositol + Orthophosphate (R01185, EC 3.1.3.25). Catalysed by myo-inositol-1(or 4)-monophosphatase: SD37_34580, SD37_38655, SD37_13995.
myo-Inositol <=> 2,4,6/3,5-Pentahydroxycyclohexanone. myo-Inositol + NAD+ <=> 2,4,6/3,5-Pentahydroxycyclohexanone + NADH + H+ (R01183, EC 1.1.1.18). Catalysed by myo-inositol 2-dehydrogenase / D-chiro-inositol 1-dehydrogenase: SD37_29355.
2,4,6/3,5-Pentahydroxycyclohexanone <=> 3D-3,5/4-Trihydroxycyclohexane-1,2-dione. 2,4,6/3,5-Pentahydroxycyclohexanone <=> 3D-3,5/4-Trihydroxycyclohexane-1,2-dione + H2O (R02782, EC 4.2.1.44). Catalysed by inosose dehydratase: SD37_29365.
3D-3,5/4-Trihydroxycyclohexane-1,2-dione => 5-Deoxy-D-glucuronate. 3D-3,5/4-Trihydroxycyclohexane-1,2-dione + H2O <=> 5-Deoxy-D-glucuronate (R08603, EC 3.7.1.22). Catalysed by 3D-(3,5/4)-trihydroxycyclohexane-1,2-dione acylhydrolase (decyclizing): SD37_29395.
5-Deoxy-D-glucuronate <=> 2-Deoxy-5-keto-D-gluconic acid (R08503, EC 5.3.1.30). Catalysed by 5-deoxy-glucuronate isomerase: SD37_29390.
2-Deoxy-5-keto-D-gluconic acid => 2-Deoxy-5-keto-D-gluconic acid 6-phosphate. 2-Deoxy-5-keto-D-gluconic acid + ATP <=> 2-Deoxy-5-keto-D-gluconic acid 6-phosphate + ADP (R05661, EC 2.7.1.92). Catalysed by 5-dehydro-2-deoxygluconokinase: SD37_29385.
3-Oxopropanoate => Acetyl-CoA. 3-Oxopropanoate + CoA + NAD+ <=> Acetyl-CoA + CO2 + NADH + H+ (R00705, EC 1.2.1.18, 1.2.1.27). Catalysed by malonate-semialdehyde dehydrogenase (acetylating) / methylmalonate-semialdehyde dehydrogenase: SD37_25590, SD37_30795.
3-Oxopropanoate => Acetyl-CoA. 3-Oxopropanoate + CoA + NADP+ <=> Acetyl-CoA + CO2 + NADPH + H+ (R00706, EC 1.2.1.18). Catalysed by malonate-semialdehyde dehydrogenase (acetylating) / methylmalonate-semialdehyde dehydrogenase: SD37_25590, SD37_30795.
Glycerone phosphate => D-Glyceraldehyde 3-phosphate. D-Glyceraldehyde 3-phosphate <=> Glycerone phosphate (R01015, EC 5.3.1.1). Catalysed by triosephosphate isomerase (TIM): SD37_14970.
myo-Inositol 4-phosphate => myo-Inositol. myo-Inositol 4-phosphate + H2O <=> myo-Inositol + Orthophosphate (R01186, EC 3.1.3.25). Catalysed by myo-inositol-1(or 4)-monophosphatase: SD37_34580, SD37_38655, SD37_13995.
Phytic acid => D-myo-Inositol 1,2,4,5,6-pentakisphosphate. Phytic acid + H2O <=> D-myo-Inositol 1,2,4,5,6-pentakisphosphate + Orthophosphate (R03371, EC 3.1.3.8). Catalysed by 3-phytase: SD37_27575.
D-Glucose 6-phosphate <=> 1D-myo-Inositol 3-phosphate (R07324, EC 5.5.1.4). Catalysed by myo-inositol-1-phosphate synthase: SD37_34095, SD37_00455.
1D-chiro-Inositol <=> 1-Keto-D-chiro-inositol. 1D-chiro-Inositol + NAD+ <=> 1-Keto-D-chiro-inositol + NADH + H+ (R09951, EC 1.1.1.369). Catalysed by myo-inositol 2-dehydrogenase / D-chiro-inositol 1-dehydrogenase: SD37_29355.

[Other genes on the map]
SD37_24095: acid phosphatase [K21302; EC 3.1.3.64]
